One subsystem of EMBL GEMs Mycobacterium europaeum CSUR P1344, a genome-scale metabolic model of Mycobacterium europaeum CSUR P1344: 5 reactions and 4 genes.
The model file names no subsystems; reactions are grouped by the subsystem or pathway that their identifiers have in BiGG, VMH, KEGG or MetaCyc, so a group may be only a fragment of its pathway.

1. FMNH2 dependent monooxygenase
   Reduced FMN + O2 + Taurine -> Aminoacetaldehyde + FMN + H+ + H2O + Sulfite  (cytosol)
   Genes: WP_090418178.1

2. Aminoacetaldehyde oxidation
   Aminoacetaldehyde + H2O + NAD+ -> Glycine + 2 H+ + NADH  (cytosol)
   Genes: WP_090420240.1

3. Thiosulfate Reductase, EC 2.8.1.3
   2 Reduced glutathione + Thiosulfate <-> Oxidized glutathione + Hydrogen sulfide + Sulfite  (cytosol)

4. MSHAMID
   H2O + Bimane conjugated mycothiol (mtb) -> 1D-myo-inositol 2-deoxy-D-glucopyranoside + Acetyl-cystine-bimane  (cytosol)
   Genes: WP_085240458.1

5. Mycothiol synthase
   Acetyl-CoA + Cys-1D-myo-inositol 2-deoxy-D-glucopyranoside -> CoA + Mycothiol (reduced)  (cytosol)
   Genes: WP_090418472.1

Subsystem: Sulfur metabolism